EMBL GEMs Melaminivora alkalimesophila CY1: Vitamins and Cofactor Biosynthesis
Organism: Melaminivora alkalimesophila CY1
5 reactions and 3 genes.
The model file names no subsystems; reactions are grouped by the subsystem or pathway that their identifiers have in BiGG, VMH, KEGG or MetaCyc, so a group may be only a fragment of its pathway.

- 4-Amino-5-hydroxymethyl-2-methylpyrimidine + CTP -> 4-Amino-2-methyl-5-phosphomethylpyrimidine + CDP + H+ in the cytosol. Hydroxymethylpyrimidine kinase (CTP), encoded by WP_019374385.1.
- 4-Amino-5-hydroxymethyl-2-methylpyrimidine + UTP -> 4-Amino-2-methyl-5-phosphomethylpyrimidine + H+ + UDP in the cytosol. Hydroxymethylpyrimidine kinase (UTP), encoded by WP_019374385.1.
- 4-Amino-5-hydroxymethyl-2-methylpyrimidine + GTP -> 4-Amino-2-methyl-5-phosphomethylpyrimidine + GDP + H+ in the cytosol. Hydroxymethylpyrimidine kinase (GTP), encoded by WP_019374385.1.
- 2-C-methyl-D-erythritol 2,4-cyclodiphosphate + H+ + Ferredoxin (reduced form 4:2) -> 1-hydroxy-2-methyl-2-(E)-butenyl 4-diphosphate + H2O + Ferredoxin (oxidized form 4:2) in the cytosol. 2C-methyl-D-erythritol 2,4 cyclodiphosphate dehydratase, encoded by WP_019373078.1.
- D-4'-Phosphopantothenate + CTP + L-Cysteine -> N-((R)-4-Phosphopantothenoyl)-L-cysteine + CDP + H+ + Phosphate in the cytosol. Phosphopantothenate-cysteine ligase (EC 6.3.2.5), encoded by WP_019372982.1.

Genes: WP_019374385.1, WP_019373078.1, WP_019372982.1